Pathway: Pyrimidine metabolism - Geoglobus acetivorans
KEGG pathway gac00240
Organism: Geoglobus acetivorans (Prokaryotes > Archaea > Methanobacteriota > Geoglobus)
The steps and any description are KEGG's general ones. This genome's genes are matched to them by orthology.
Class: Metabolism > Nucleotide metabolism

De novo pyrimidine biosynthesis, glutamine (+ PRPP) => UMP (module M00051, complete in this genome):
(1) L-Glutamine => Carbamoyl phosphate. 2 ATP + L-Glutamine + HCO3- + H2O <=> 2 ADP + Orthophosphate + L-Glutamate + Carbamoyl phosphate (R00575, EC 6.3.5.5). Catalysed by carbamoyl-phosphate synthase large subunit: GACE_0556; carbamoyl-phosphate synthase small subunit: GACE_0557.
(2) Carbamoyl phosphate => N-Carbamoyl-L-aspartate. Carbamoyl phosphate + L-Aspartate <=> Orthophosphate + N-Carbamoyl-L-aspartate (R01397, EC 2.1.3.2). Catalysed by aspartate carbamoyltransferase catalytic subunit: GACE_1785; aspartate carbamoyltransferase regulatory subunit: GACE_1784.
(3) N-Carbamoyl-L-aspartate <=> (S)-Dihydroorotate. (S)-Dihydroorotate + H2O <=> N-Carbamoyl-L-aspartate (R01993, EC 3.5.2.3). Catalysed by dihydroorotase: GACE_0217.
(4) (S)-Dihydroorotate <=> Orotate. (S)-Dihydroorotate + NAD+ <=> Orotate + H+ + NADH (R01869, EC 1.3.1.14). Catalysed by dihydroorotate dehydrogenase electron transfer subunit: GACE_0677; dihydroorotate dehydrogenase (NAD+) catalytic subunit: GACE_0760.
(5) Orotate + 5-Phospho-alpha-D-ribose 1-diphosphate <=> Orotidine 5'-phosphate. Orotidine 5'-phosphate + Diphosphate <=> Orotate + 5-Phospho-alpha-D-ribose 1-diphosphate (R01870, EC 2.4.2.10). Catalysed by orotate phosphoribosyltransferase: GACE_1947.
(6) Orotidine 5'-phosphate => UMP. Orotidine 5'-phosphate <=> UMP + CO2 (R00965, EC 4.1.1.23). Catalysed by orotidine-5'-phosphate decarboxylase: GACE_0817.

Pyrimidine ribonucleotide biosynthesis, UMP => UDP/UTP,CDP/CTP (module M00052, complete in this genome):
(1) UMP <=> UDP. ATP + UMP <=> ADP + UDP (R00158, EC 2.7.4.22). Catalysed by uridylate kinase: GACE_0401.
(2) UDP <=> UTP. ATP + UDP <=> ADP + UTP (R00156, EC 2.7.4.6). Catalysed by nucleoside-diphosphate kinase: GACE_1328.
(3) UTP => CTP. ATP + UTP + Ammonia <=> ADP + Orthophosphate + CTP (R00571, EC 6.3.4.2). Catalysed by CTP synthase: GACE_1078. Alternatively: ATP + UTP + L-Glutamine + H2O <=> ADP + Orthophosphate + CTP + L-Glutamate (R00573, EC 6.3.4.2). Catalysed by CTP synthase: GACE_1078.
(4) CTP <=> CDP. ATP + CDP <=> ADP + CTP (R00570, EC 2.7.4.6). Catalysed by nucleoside-diphosphate kinase: GACE_1328.

Pyrimidine deoxyribonucleotide biosynthesis, UDP => dTTP (module M00938, partly present):
(1) UDP => dUDP. dUDP + Thioredoxin disulfide + H2O <=> Thioredoxin + UDP (R02018, EC 1.17.4.1). Catalysed by ribonucleoside-diphosphate reductase alpha chain: GACE_1702.
(2) dUDP <=> dUTP. ATP + dUDP <=> ADP + dUTP (R02331, EC 2.7.4.6). Catalysed by nucleoside-diphosphate kinase: GACE_1328.
(3) dUTP => dUMP. dUTP + H2O <=> dUMP + Diphosphate (R02100, EC 3.6.1.23). Catalysed by dUTP diphosphatase: GACE_0575.
(4) dUMP => dTMP. dUMP + 5,10-Methylenetetrahydrofolate <=> Dihydrofolate + dTMP (R02101, EC 2.1.1.45). Catalysed by thymidylate synthase: GACE_0249.
(5) dTMP => dTDP. ATP + dTMP <=> ADP + dTDP (R02094, EC 2.7.4.9). Catalysed by dTMP kinase: GACE_1050.
(6) dTDP <=> dTTP. ATP + dTDP <=> ADP + dTTP (R02093, EC 2.7.4.6). Catalysed by nucleoside-diphosphate kinase: GACE_1328.

Deoxyribonucleotide biosynthesis, ADP/GDP/CDP/UDP => dATP/dGTP/dCTP/dUTP (module M00053, partly present):
(1) ADP => dADP. dADP + Thioredoxin disulfide + H2O <=> Thioredoxin + ADP (R02017, EC 1.17.4.1). Catalysed by ribonucleoside-diphosphate reductase alpha chain: GACE_1702.
(2) dADP => dATP. ATP + dADP <=> ADP + dATP (R01137, EC 2.7.4.6). Catalysed by nucleoside-diphosphate kinase: GACE_1328.
(3) New starting compound: GDP => dGDP. dGDP + Thioredoxin disulfide + H2O <=> GDP + Thioredoxin (R02019, EC 1.17.4.1). Catalysed by ribonucleoside-diphosphate reductase alpha chain: GACE_1702.
(4) dGDP => dGTP. ATP + dGDP <=> ADP + dGTP (R01857, EC 2.7.4.6). Catalysed by nucleoside-diphosphate kinase: GACE_1328.
(5) New starting compound: CDP => dCDP. dCDP + Thioredoxin disulfide + H2O <=> Thioredoxin + CDP (R02024, EC 1.17.4.1). Catalysed by ribonucleoside-diphosphate reductase alpha chain: GACE_1702.
(6) dCDP <=> dCTP. ATP + dCDP <=> ADP + dCTP (R02326, EC 2.7.4.6). Catalysed by nucleoside-diphosphate kinase: GACE_1328.
(7) New starting compound: UDP => dUDP. Reaction R02018 (GACE_1702), as in step 1 of module M00938.
(8) dUDP <=> dUTP. Reaction R02331 (GACE_1328), as in step 2 of module M00938.

Further reactions:
Uracil => UMP. UMP + Diphosphate <=> Uracil + 5-Phospho-alpha-D-ribose 1-diphosphate (R00966, EC 2.4.2.9). Catalysed by uracil phosphoribosyltransferase: GACE_0286.
UMP => Uridine. UMP + H2O <=> Uridine + Orthophosphate (R00963, EC 3.1.3.5). Catalysed by 5'/3'-nucleotidase: GACE_1552.
UMP => Uracil. UMP + Orthophosphate <=> Uracil + D-Ribose 1,5-bisphosphate (R10838, EC 2.4.2.57). Catalysed by AMP phosphorylase: GACE_0123.
dUMP => dUDP. ATP + dUMP <=> ADP + dUDP (R02098, EC 2.7.4.9). Catalysed by dTMP kinase: GACE_1050.
dUMP => Deoxyuridine. dUMP + H2O <=> Deoxyuridine + Orthophosphate (R02102, EC 3.1.3.5). Catalysed by 5'/3'-nucleotidase: GACE_1552.
dTMP => Thymidine. dTMP + H2O <=> Thymidine + Orthophosphate (R01569, EC 3.1.3.5). Catalysed by 5'/3'-nucleotidase: GACE_1552.
CMP => Cytidine. CMP + H2O <=> Cytidine + Orthophosphate (R00511, EC 3.1.3.5). Catalysed by 5'/3'-nucleotidase: GACE_1552.
CMP <=> CDP. ATP + CMP <=> ADP + CDP (R00512, EC 2.7.4.25). Catalysed by CMP/dCMP kinase: GACE_2246.
CMP => Cytosine. CMP + Orthophosphate <=> Cytosine + D-Ribose 1,5-bisphosphate (R10837, EC 2.4.2.57). Catalysed by AMP phosphorylase: GACE_0123.
dCMP => dUMP. dCMP + H2O <=> dUMP + Ammonia (R01663, EC 3.5.4.12). Catalysed by dCMP deaminase: GACE_0121.
dCMP => Deoxycytidine. dCMP + H2O <=> Deoxycytidine + Orthophosphate (R01664, EC 3.1.3.5). Catalysed by 5'/3'-nucleotidase: GACE_1552.
dCMP <=> dCDP. ATP + dCMP <=> ADP + dCDP (R01665, EC 2.7.4.25). Catalysed by CMP/dCMP kinase: GACE_2246.
2'-Deoxy-5-hydroxymethylcytidine-5'-diphosphate => 2'-Deoxy-5-hydroxymethylcytidine-5'-triphosphate. 2'-Deoxy-5-hydroxymethylcytidine-5'-diphosphate + ATP <=> 2'-Deoxy-5-hydroxymethylcytidine-5'-triphosphate + ADP (R00139, EC 2.7.4.6). Catalysed by nucleoside-diphosphate kinase: GACE_1328.
3'-UMP => Uridine. 3'-UMP + H2O <=> Uridine + Orthophosphate (R01877, EC 3.1.3.6). Catalysed by 5'/3'-nucleotidase: GACE_1552.
3'-CMP => Cytidine. 3'-CMP + H2O <=> Cytidine + Orthophosphate (R02370, EC 3.1.3.6). Catalysed by 5'/3'-nucleotidase: GACE_1552.

Modules complete in this genome:
De novo pyrimidine biosynthesis, glutamine (+ PRPP) => UMP (M00051)
Pyrimidine ribonucleotide biosynthesis, UMP => UDP/UTP,CDP/CTP (M00052)
Pentose bisphosphate pathway (nucleoside degradation), archaea, nucleoside/NMP => 3-PGA/glycerone phosphate (M00968)
